Pathway: Purine metabolism - Apis cerana (Asiatic honeybee)
KEGG pathway acer00230
Organism: Apis cerana (Asiatic honeybee) (Eukaryotes > Animals > Insects > Hymenoptera)
Projected from a reference pathway through KEGG orthologs, so not all of it need apply to this organism.
Class: Metabolism > Nucleotide metabolism

## De novo purine biosynthesis, PRPP + glutamine => IMP (module M00048, complete in this genome)
1) 5-Phospho-alpha-D-ribose 1-diphosphate + L-Glutamine => 5-Phosphoribosylamine. 5-Phosphoribosylamine + Diphosphate + L-Glutamate <=> L-Glutamine + 5-Phospho-alpha-D-ribose 1-diphosphate + H2O (R01072, EC 2.4.2.14). Catalysed by amidophosphoribosyltransferase: 108004066.
2) 5-Phosphoribosylamine => 5'-Phosphoribosylglycinamide. ATP + 5-Phosphoribosylamine + Glycine <=> ADP + Orthophosphate + 5'-Phosphoribosylglycinamide (R04144, EC 6.3.4.13). Catalysed by phosphoribosylamine--glycine ligase / phosphoribosylglycinamide formyltransferase / phosphoribosylformylglycinamidine cyclo-ligase: Gart (108001090).
3) 5'-Phosphoribosylglycinamide => 5'-Phosphoribosyl-N-formylglycinamide. 10-Formyltetrahydrofolate + 5'-Phosphoribosylglycinamide <=> Tetrahydrofolate + 5'-Phosphoribosyl-N-formylglycinamide (R04325, EC 2.1.2.2). Catalysed by phosphoribosylamine--glycine ligase / phosphoribosylglycinamide formyltransferase / phosphoribosylformylglycinamidine cyclo-ligase: Gart.
4) 5'-Phosphoribosyl-N-formylglycinamide => 2-(Formamido)-N1-(5'-phosphoribosyl)acetamidine. ATP + 5'-Phosphoribosyl-N-formylglycinamide + L-Glutamine + H2O <=> ADP + Orthophosphate + 2-(Formamido)-N1-(5'-phosphoribosyl)acetamidine + L-Glutamate (R04463, EC 6.3.5.3). Catalysed by phosphoribosylformylglycinamidine synthase: Pfas (107998796).
5) 2-(Formamido)-N1-(5'-phosphoribosyl)acetamidine => Aminoimidazole ribotide. ATP + 2-(Formamido)-N1-(5'-phosphoribosyl)acetamidine <=> ADP + Orthophosphate + Aminoimidazole ribotide (R04208, EC 6.3.3.1). Catalysed by phosphoribosylamine--glycine ligase / phosphoribosylglycinamide formyltransferase / phosphoribosylformylglycinamidine cyclo-ligase: Gart.
6) Aminoimidazole ribotide => 5-Carboxyamino-1-(5-phospho-D-ribosyl)imidazole. Reaction R07404. No gene is listed for this step.
7) 5-Carboxyamino-1-(5-phospho-D-ribosyl)imidazole <=> 1-(5-Phospho-D-ribosyl)-5-amino-4-imidazolecarboxylate. Reaction R07405. No gene is listed for this step.
Alternative to steps 6-7: Aminoimidazole ribotide <=> 1-(5-Phospho-D-ribosyl)-5-amino-4-imidazolecarboxylate. 1-(5-Phospho-D-ribosyl)-5-amino-4-imidazolecarboxylate <=> Aminoimidazole ribotide + CO2 (R04209, EC 4.1.1.21). Catalysed by phosphoribosylaminoimidazole carboxylase / phosphoribosylaminoimidazole-succinocarboxamide synthase: Paics (108004086).
8) 1-(5-Phospho-D-ribosyl)-5-amino-4-imidazolecarboxylate <=> 1-(5'-Phosphoribosyl)-5-amino-4-(N-succinocarboxamide)-imidazole. ATP + 1-(5-Phospho-D-ribosyl)-5-amino-4-imidazolecarboxylate + L-Aspartate <=> ADP + Orthophosphate + 1-(5'-Phosphoribosyl)-5-amino-4-(N-succinocarboxamide)-imidazole (R04591, EC 6.3.2.6). Catalysed by phosphoribosylaminoimidazole carboxylase / phosphoribosylaminoimidazole-succinocarboxamide synthase: Paics.
9) 1-(5'-Phosphoribosyl)-5-amino-4-(N-succinocarboxamide)-imidazole <=> 1-(5'-Phosphoribosyl)-5-amino-4-imidazolecarboxamide. 1-(5'-Phosphoribosyl)-5-amino-4-(N-succinocarboxamide)-imidazole <=> Fumarate + 1-(5'-Phosphoribosyl)-5-amino-4-imidazolecarboxamide (R04559, EC 4.3.2.2). Catalysed by adenylosuccinate lyase: Adsl (108003117).
10) 1-(5'-Phosphoribosyl)-5-amino-4-imidazolecarboxamide => 1-(5'-Phosphoribosyl)-5-formamido-4-imidazolecarboxamide. 10-Formyltetrahydrofolate + 1-(5'-Phosphoribosyl)-5-amino-4-imidazolecarboxamide <=> Tetrahydrofolate + 1-(5'-Phosphoribosyl)-5-formamido-4-imidazolecarboxamide (R04560, EC 2.1.2.3). Catalysed by phosphoribosylaminoimidazolecarboxamide formyltransferase / IMP cyclohydrolase: 107993741.
11) 1-(5'-Phosphoribosyl)-5-formamido-4-imidazolecarboxamide <=> IMP. IMP + H2O <=> 1-(5'-Phosphoribosyl)-5-formamido-4-imidazolecarboxamide (R01127, EC 3.5.4.10). Catalysed by phosphoribosylaminoimidazolecarboxamide formyltransferase / IMP cyclohydrolase: 107993741.

## Adenine ribonucleotide degradation, AMP => Urate (module M00958, complete in this genome)
1) AMP => IMP. AMP + H2O <=> IMP + Ammonia (R00181, EC 3.5.4.6). Catalysed by AMP deaminase: AMPdeam (107997827).
2) IMP => Inosine. IMP + H2O <=> Inosine + Orthophosphate (R01126, EC 3.1.3.5). Catalysed by 5'-nucleotidase: Nt5b (107993438); 5'-nucleotidase: 108001036, 107993043.
3) From the substrate of step 1: AMP => Adenosine. AMP + H2O <=> Adenosine + Orthophosphate (R00183, EC 3.1.3.5). Catalysed by 5'-nucleotidase: Nt5b; 5'-nucleotidase: 108001036, 107993043.
4) Adenosine => Inosine. Adenosine + H2O <=> Inosine + Ammonia (R01560, EC 3.5.4.4). Catalysed by adenosine deaminase CECR1: 107996199.
5) Inosine <=> Hypoxanthine. Inosine + Orthophosphate <=> Hypoxanthine + alpha-D-Ribose 1-phosphate (R01863, EC 2.4.2.1). Catalysed by purine-nucleoside phosphorylase: 107992440.
6) Hypoxanthine => Xanthine. Hypoxanthine + NAD+ + H2O <=> Xanthine + NADH + H+ (R01768, EC 1.17.1.4). Catalysed by xanthine dehydrogenase/oxidase: ry (108003909), 107992582. Alternatively: Hypoxanthine + Oxygen + H2O <=> Xanthine + Hydrogen peroxide (R01769, EC 1.17.3.2). Catalysed by xanthine dehydrogenase/oxidase: ry, 107992582.
7) Xanthine => Urate. Xanthine + NAD+ + H2O <=> Urate + NADH + H+ (R02103, EC 1.17.1.4). Catalysed by xanthine dehydrogenase/oxidase: ry, 107992582. Alternatively: Xanthine + H2O + Oxygen <=> Urate + Hydrogen peroxide (R02107, EC 1.17.3.2). Catalysed by xanthine dehydrogenase/oxidase: ry, 107992582.

## Adenine ribonucleotide biosynthesis, IMP => ADP,ATP (module M00049, complete in this genome)
1) IMP => N6-(1,2-Dicarboxyethyl)-AMP. GTP + IMP + L-Aspartate <=> GDP + Orthophosphate + N6-(1,2-Dicarboxyethyl)-AMP (R01135, EC 6.3.4.4). Catalysed by adenylosuccinate synthase: Adss (108004135).
2) N6-(1,2-Dicarboxyethyl)-AMP => AMP. N6-(1,2-Dicarboxyethyl)-AMP <=> Fumarate + AMP (R01083, EC 4.3.2.2). Catalysed by adenylosuccinate lyase: Adsl.
3) AMP <=> ADP. ATP + AMP <=> 2 ADP (R00127, EC 2.7.4.3). Catalysed by adenylate kinase: 107993832, 107997111, Ak2 (107999988); adenylate kinase: Ak6 (108003223). Alternatively: Nucleoside triphosphate + AMP <=> NDP + ADP (R00333, EC 2.7.4.10). Catalysed by nucleoside-triphosphate--adenylate kinase: Ak3 (107995813).
4) ADP <=> ATP. ATP + NDP <=> ADP + Nucleoside triphosphate (R00331, EC 2.7.4.6). Catalysed by nucleoside-diphosphate kinase: 107995391, nmdyn-D7 (107995696), awd (107997165).

## Guanine ribonucleotide biosynthesis, IMP => GDP,GTP (module M00050, complete in this genome)
1) IMP => Xanthosine 5'-phosphate. IMP + NAD+ + H2O <=> Xanthosine 5'-phosphate + NADH + H+ (R01130, EC 1.1.1.205). Catalysed by IMP dehydrogenase: ras (107996603).
2) Xanthosine 5'-phosphate => GMP. ATP + Xanthosine 5'-phosphate + Ammonia <=> AMP + Diphosphate + GMP (R01230, EC 6.3.5.2). Catalysed by GMP synthase (glutamine-hydrolysing): bur (108002644). Alternatively: ATP + Xanthosine 5'-phosphate + L-Glutamine + H2O <=> AMP + Diphosphate + GMP + L-Glutamate (R01231, EC 6.3.5.2). Catalysed by GMP synthase (glutamine-hydrolysing): bur.
3) GMP <=> GDP. ATP + GMP <=> ADP + GDP (R00332, EC 2.7.4.8). Catalysed by guanylate kinase: 108002535.
4) GDP <=> GTP. ATP + GDP <=> ADP + GTP (R00330, EC 2.7.4.6). Catalysed by nucleoside-diphosphate kinase: 107995391, nmdyn-D7, awd.

## Guanine ribonucleotide degradation, GMP => Urate (module M00959, complete in this genome)
1) GMP => Guanosine. GMP + H2O <=> Guanosine + Orthophosphate (R01227, EC 3.1.3.5). Catalysed by 5'-nucleotidase: Nt5b; 5'-nucleotidase: 108001036, 107993043.
2) Guanosine <=> Guanine. Guanosine + Orthophosphate <=> Guanine + alpha-D-Ribose 1-phosphate (R02147, EC 2.4.2.1). Catalysed by purine-nucleoside phosphorylase: 107992440.
3) Guanine => Xanthine. Guanine + H2O <=> Xanthine + Ammonia (R01676, EC 3.5.4.3). Catalysed by guanine deaminase: DhpD (107996887).
4) Xanthine => Urate. Reaction R02103 (ry, 107992582), as in step 7 of module M00958. Alternatively: Reaction R02107 (ry, 107992582), as in step 7 of module M00958.

## Deoxyribonucleotide biosynthesis, ADP/GDP/CDP/UDP => dATP/dGTP/dCTP/dUTP (module M00053, complete in this genome)
1) ADP => dADP. dADP + Thioredoxin disulfide + H2O <=> Thioredoxin + ADP (R02017, EC 1.17.4.1). Catalysed by ribonucleoside-diphosphate reductase subunit M1: RnrL (108001477); ribonucleoside-diphosphate reductase subunit M2: RnrS (107993346).
2) dADP <=> dATP. ATP + dADP <=> ADP + dATP (R01137, EC 2.7.4.6). Catalysed by nucleoside-diphosphate kinase: 107995391, nmdyn-D7, awd.
3) New starting compound: GDP => dGDP. dGDP + Thioredoxin disulfide + H2O <=> GDP + Thioredoxin (R02019, EC 1.17.4.1). Catalysed by ribonucleoside-diphosphate reductase subunit M1: RnrL; ribonucleoside-diphosphate reductase subunit M2: RnrS.
4) dGDP <=> dGTP. ATP + dGDP <=> ADP + dGTP (R01857, EC 2.7.4.6). Catalysed by nucleoside-diphosphate kinase: 107995391, nmdyn-D7, awd.
5) New starting compound: CDP => dCDP. dCDP + Thioredoxin disulfide + H2O <=> Thioredoxin + CDP (R02024, EC 1.17.4.1). Catalysed by ribonucleoside-diphosphate reductase subunit M1: RnrL; ribonucleoside-diphosphate reductase subunit M2: RnrS.
6) dCDP => dCTP. ATP + dCDP <=> ADP + dCTP (R02326, EC 2.7.4.6). Catalysed by nucleoside-diphosphate kinase: 107995391, nmdyn-D7, awd.
7) New starting compound: UDP => dUDP. dUDP + Thioredoxin disulfide + H2O <=> Thioredoxin + UDP (R02018, EC 1.17.4.1). Catalysed by ribonucleoside-diphosphate reductase subunit M1: RnrL; ribonucleoside-diphosphate reductase subunit M2: RnrS.
8) dUDP => dUTP. ATP + dUDP <=> ADP + dUTP (R02331, EC 2.7.4.6). Catalysed by nucleoside-diphosphate kinase: 107995391, nmdyn-D7, awd.

## Further reactions
D-Ribose 5-phosphate => 5-Phospho-alpha-D-ribose 1-diphosphate. ATP + D-Ribose 5-phosphate <=> AMP + 5-Phospho-alpha-D-ribose 1-diphosphate (R01049, EC 2.7.6.1). Catalysed by ribose-phosphate pyrophosphokinase: Prps (107992788), 107992791.
1-(5'-Phosphoribosyl)-5-amino-4-imidazolecarboxamide <=> 5-Amino-4-imidazolecarboxyamide. 1-(5'-Phosphoribosyl)-5-amino-4-imidazolecarboxamide + Diphosphate <=> 5-Amino-4-imidazolecarboxyamide + 5-Phospho-alpha-D-ribose 1-diphosphate (R04378, EC 2.4.2.7). Catalysed by adenine phosphoribosyltransferase: Aprt (108000693).
Adenine <=> Deoxyadenosine. Deoxyadenosine + Orthophosphate <=> Adenine + 2-Deoxy-D-ribose 1-phosphate (R02557, EC 2.4.2.1). Catalysed by purine-nucleoside phosphorylase: 107992440.
Deoxyadenosine => dAMP. ATP + Deoxyadenosine <=> ADP + dAMP (R02089, EC 2.7.1.145). Catalysed by deoxynucleoside kinase: dnk (107998280).
dAMP <=> dADP. ATP + dAMP <=> ADP + dADP (R01547, EC 2.7.4.3). Catalysed by adenylate kinase: 107993832, 107997111, Ak2; adenylate kinase: Ak6.
dAMP <=> Deoxyadenosine. dAMP + H2O <=> Deoxyadenosine + Orthophosphate (R02088, EC 3.1.3.5). Catalysed by 5'-nucleotidase: Nt5b; 5'-nucleotidase: 108001036, 107993043.
Deoxyadenosine => Deoxyinosine. Deoxyadenosine + H2O <=> Deoxyinosine + Ammonia (R02556, EC 3.5.4.4). Catalysed by adenosine deaminase CECR1: 107996199.
Deoxyinosine <=> Hypoxanthine. Deoxyinosine + Orthophosphate <=> Hypoxanthine + 2-Deoxy-D-ribose 1-phosphate (R02748, EC 2.4.2.1). Catalysed by purine-nucleoside phosphorylase: 107992440.
Adenine => 8-Hydroxyadenine. Adenine + NAD+ + H2O <=> 8-Hydroxyadenine + NADH + H+ (R12987, EC 1.17.1.4). Catalysed by xanthine dehydrogenase/oxidase: ry, 107992582.
8-Hydroxyadenine => 2,8-Dihydroxyadenine. 8-Hydroxyadenine + NAD+ + H2O <=> 2,8-Dihydroxyadenine + NADH + H+ (R12988, EC 1.17.1.4). Catalysed by xanthine dehydrogenase/oxidase: ry, 107992582.
8-Hydroxyadenine => 2,8-Dihydroxyadenine. 8-Hydroxyadenine + H2O + Oxygen <=> 2,8-Dihydroxyadenine + Hydrogen peroxide (R12990, EC 1.17.3.2). Catalysed by xanthine dehydrogenase/oxidase: ry, 107992582.
Adenine => 8-Hydroxyadenine. Adenine + H2O + Oxygen <=> 8-Hydroxyadenine + Hydrogen peroxide (R12989, EC 1.17.3.2). Catalysed by xanthine dehydrogenase/oxidase: ry, 107992582.
AMP <=> Adenine. AMP + Diphosphate <=> Adenine + 5-Phospho-alpha-D-ribose 1-diphosphate (R00190, EC 2.4.2.7). Catalysed by adenine phosphoribosyltransferase: Aprt.
Adenosine <=> AMP. ATP + Adenosine <=> ADP + AMP (R00185, EC 2.7.1.20). Catalysed by adenosine kinase: Adk2 (107994612), 107993745.
Adenosine <=> Adenine. Adenosine + Orthophosphate <=> Adenine + alpha-D-Ribose 1-phosphate (R01561, EC 2.4.2.1). Catalysed by purine-nucleoside phosphorylase: 107992440.
Xanthosine 5'-phosphate => Xanthosine. Xanthosine 5'-phosphate + H2O <=> Xanthosine + Orthophosphate (R02719, EC 3.1.3.5). Catalysed by 5'-nucleotidase: Nt5b; 5'-nucleotidase: 108001036, 107993043.
Xanthosine <=> Xanthine. Xanthosine + Orthophosphate <=> Xanthine + alpha-D-Ribose 1-phosphate (R02297, EC 2.4.2.1). Catalysed by purine-nucleoside phosphorylase: 107992440.
P1,P4-Bis(5'-adenosyl)tetraphosphate => ATP. P1,P4-Bis(5'-adenosyl)tetraphosphate + H2O <=> ATP + AMP (R00184, EC 3.6.1.17). Catalysed by bis(5'-nucleosidyl)-tetraphosphatase: Apf (108003652).
ATP => ADP. ATP + H2O <=> ADP + Orthophosphate (R00086, EC 3.6.1.15). Catalysed by nucleoside-triphosphatase: 107997873.
ATP => 3',5'-Cyclic AMP. ATP <=> 3',5'-Cyclic AMP + Diphosphate (R00089, EC 4.6.1.1). Catalysed by adenylate cyclase: ACXD (107999400); adenylate cyclase 2: Adcy2 (107992970); adenylate cyclase 3: Ac3 (107995067); adenylate cyclase 8: Adcy8 (107993030); adenylate cyclase 9: Ac13E (107997752); adenylate cyclase 10: 107996493.
3',5'-Cyclic AMP => AMP. 3',5'-Cyclic AMP + H2O <=> AMP (R00191, EC 3.1.4.17, 3.1.4.53). Catalysed by cAMP-specific phosphodiesterase 4: dnc (108001532); dual 3',5'-cyclic-AMP and -GMP phosphodiesterase 11: 108001458; calcium/calmodulin-dependent 3',5'-cyclic nucleotide phosphodiesterase: 107993618; cGMP-dependent 3',5'-cyclic phosphodiesterase: 107999683; high affinity cAMP-specific and IBMX-insensitive 3',5'-cyclic phosphodiesterase 8: Pde8 (107996681).
GMP => IMP. IMP + Ammonia + NADP+ <=> GMP + NADPH + H+ (R01134, EC 1.7.1.7). Catalysed by GMP reductase: 107994934.
GDP => GMP. GDP + H2O <=> GMP + Orthophosphate (R00328, EC 3.6.1.6). Catalysed by ectonucleoside triphosphate diphosphohydrolase 5/6: 108001951; soluble calcium-activated nucleotidase 1: 108002375.
dGTP => dGMP. dGTP + H2O <=> dGMP + Diphosphate (R01855, EC 3.6.1.-). Catalysed by XTP/dITP diphosphohydrolase: 107998791.
dGMP <=> Deoxyguanosine. dGMP + H2O <=> Deoxyguanosine + Orthophosphate (R01968, EC 3.1.3.5). Catalysed by 5'-nucleotidase: Nt5b; 5'-nucleotidase: 108001036, 107993043.
Deoxyguanosine <=> dGMP. ATP + Deoxyguanosine <=> ADP + dGMP (R01967, EC 2.7.1.145). Catalysed by deoxynucleoside kinase: dnk.
dGMP <=> dGDP. ATP + dGMP <=> ADP + dGDP (R02090, EC 2.7.4.8). Catalysed by guanylate kinase: 108002535.
N6-Succino-2-amino-2'-deoxyadenylate => dZMP. N6-Succino-2-amino-2'-deoxyadenylate <=> dZMP + Fumarate (R12851, EC 4.3.2.2). Catalysed by adenylosuccinate lyase: Adsl.
dZMP => dZDP. dZMP + ATP <=> dZDP + ADP (R12852, EC 2.7.4.8). Catalysed by guanylate kinase: 108002535.
dZDP => dZTP. dZDP + ATP <=> dZTP + ADP (R12853, EC 2.7.4.6). Catalysed by nucleoside-diphosphate kinase: 107995391, nmdyn-D7, awd.
Deoxyguanosine <=> Guanine. Deoxyguanosine + Orthophosphate <=> Guanine + 2-Deoxy-D-ribose 1-phosphate (R01969, EC 2.4.2.1). Catalysed by purine-nucleoside phosphorylase: 107992440.
Guanosine 3'-diphosphate 5'-triphosphate <=> Guanosine 3',5'-bis(diphosphate). Guanosine 3'-diphosphate 5'-triphosphate + H2O <=> Guanosine 3',5'-bis(diphosphate) + Orthophosphate (R03409, EC 3.6.1.11). Catalysed by exopolyphosphatase: 107997540.
Guanosine 3',5'-bis(diphosphate) <=> GDP. Guanosine 3',5'-bis(diphosphate) + H2O <=> GDP + Diphosphate (R00336, EC 3.1.7.2). Catalysed by guanosine-3',5'-bis(diphosphate) 3'-pyrophosphohydrolase: Mesh1 (107998642).
GTP => 3',5'-Cyclic GMP. GTP <=> 3',5'-Cyclic GMP + Diphosphate (R00434, EC 4.6.1.1, 4.6.1.2). Catalysed by adenylate cyclase: ACXD; guanylate cyclase, other: 107995495, Gyc88E (108003346), 107999016; adenylate cyclase 2: Adcy2; adenylate cyclase 3: Ac3; adenylate cyclase 8: Adcy8; adenylate cyclase 9: Ac13E; adenylate cyclase 10: 107996493; guanylate cyclase soluble subunit alpha: Gycalpha99B (107993816); guanylate cyclase soluble subunit beta: Gycbeta100B (107993799); guanylate cyclase 2F: 107994294; atrial natriuretic peptide receptor 1: 107994269, 107992593, 108001166.
3',5'-Cyclic GMP => GMP. 3',5'-Cyclic GMP + H2O <=> GMP (R01234, EC 3.1.4.17, 3.1.4.35). Catalysed by dual 3',5'-cyclic-AMP and -GMP phosphodiesterase 11: 108001458; calcium/calmodulin-dependent 3',5'-cyclic nucleotide phosphodiesterase: 107993618; retinal rod rhodopsin-sensitive cGMP 3',5'-cyclic phosphodiesterase subunit delta: PrBP (107998721); cGMP-specific 3',5'-cyclic phosphodiesterase, invertebrate: Pde6 (107997982); cGMP-dependent 3',5'-cyclic phosphodiesterase: 107999683.
GTP => P1,P4-Bis(5'-guanosyl) tetraphosphate. P1,P4-Bis(5'-guanosyl) tetraphosphate + H2O <=> GTP + GMP (R01232, EC 3.6.1.17). Catalysed by bis(5'-nucleosidyl)-tetraphosphatase: Apf.
IDP <=> ITP. ATP + IDP <=> ADP + ITP (R00722, EC 2.7.4.6). Catalysed by nucleoside-diphosphate kinase: 107995391, nmdyn-D7, awd.
ITP => IMP. ITP + H2O <=> IMP + Diphosphate (R00720, EC 3.6.1.66). Catalysed by XTP/dITP diphosphohydrolase: 107998791.
IDP => IMP. IDP + H2O <=> IMP + Orthophosphate (R00961, EC 3.6.1.6). Catalysed by ectonucleoside triphosphate diphosphohydrolase 5/6: 108001951; soluble calcium-activated nucleotidase 1: 108002375.
ADP-ribose => D-Ribose 5-phosphate. ADP-ribose + H2O <=> AMP + D-Ribose 5-phosphate (R01054, EC 3.6.1.13). Catalysed by ADP-ribose diphosphatase: 107997530.
alpha-D-Ribose 1-phosphate <=> D-Ribose 5-phosphate (R01057, EC 5.4.2.2, 5.4.2.7). Catalysed by phosphoglucomutase: Pgm1 (107998035); phosphoglucomutase / phosphopentomutase: Pgm2a (108004276).
P1,P4-Bis(5'-xanthosyl) tetraphosphate => XTP. P1,P4-Bis(5'-xanthosyl) tetraphosphate + H2O <=> XTP + Xanthosine 5'-phosphate (R02805, EC 3.6.1.17). Catalysed by bis(5'-nucleosidyl)-tetraphosphatase: Apf.
XTP => Xanthosine 5'-phosphate. XTP + H2O <=> Xanthosine 5'-phosphate + Diphosphate (R02720, EC 3.6.1.66). Catalysed by XTP/dITP diphosphohydrolase: 107998791.
dIDP <=> dITP. ATP + dIDP <=> ADP + dITP (R03530, EC 2.7.4.6). Catalysed by nucleoside-diphosphate kinase: 107995391, nmdyn-D7, awd.
dITP => 2'-Deoxyinosine 5'-phosphate. dITP + H2O <=> 2'-Deoxyinosine 5'-phosphate + Diphosphate (R03531, EC 3.6.1.66). Catalysed by XTP/dITP diphosphohydrolase: 107998791.
Sulfate => Adenylyl sulfate. ATP + Sulfate <=> Diphosphate + Adenylyl sulfate (R00529, EC 2.7.7.4). Catalysed by 3'-phosphoadenosine 5'-phosphosulfate synthase: Papss (108002203), 107996504.
Adenylyl sulfate => 3'-Phosphoadenylyl sulfate. ATP + Adenylyl sulfate <=> ADP + 3'-Phosphoadenylyl sulfate (R00509, EC 2.7.1.25). Catalysed by 3'-phosphoadenosine 5'-phosphosulfate synthase: Papss, 107996504.

## Modules complete in this genome
De novo purine biosynthesis, PRPP + glutamine => IMP (M00048)
Adenine ribonucleotide biosynthesis, IMP => ADP,ATP (M00049)
Guanine ribonucleotide biosynthesis, IMP => GDP,GTP (M00050)
Deoxyribonucleotide biosynthesis, ADP/GDP/CDP/UDP => dATP/dGTP/dCTP/dUTP (M00053)
PRPP biosynthesis, ribose-5P => PRPP (M00005)
Guanine ribonucleotide degradation, GMP => Urate (M00959)
Adenine ribonucleotide degradation, AMP => Urate (M00958)
